Organism: Homo sapiens

Predicted complexes listed under this subunit:
1. MRPL19, MRPL9, [this subunit] [hu.MAP3]
2. BMPR1B, SMAD7, SMAD6, TTC17, [this subunit], SMURF1 [Compleat, NetworkBlast]
3. BMPR1B, BMP2, BMP7, BMPR1A, BMPR2, TTC17, [this subunit] [Compleat, NetworkBlast]

Subunit: MRPL44